A KEGG organism pathway
Organism: Tupaia chinensis (Chinese tree shrew) (Eukaryotes > Animals > Mammals > Scandentia)
Projected from a reference pathway through KEGG orthologs, so not all of it need apply to this organism.

## Interactions and regulation (reference wiring, genes placed by orthology)
  IL6 group (IL6, 102490996 [IL6], 106733357 [IL6], 106733358 [IL6], 106733575 [IL6], 106733746 [IL6], 106734037 [IL6], 106734038 [IL6], 106734039 [IL6]) activates the complex of IL6ST + IL6R.
  102469574 [IFNA] group (102469574 [IFNA], 102472952 [IFNA], 102475056 [IFNA], 102475482 [IFNA], 102475884 [IFNA], 102498386 [IFNA], 106733346 [IFNA]) activates the complex of IFNAR2 + IFNAR1.
  TNF activates TNFRSF1A and TNFRSF1B.
  CCL1 activates CCR8 and ACKR4.
  CCL25 activates CCR9 and ACKR4.
  CCL19 activates ACKR4 and CCR7.
  CCL21 activates ACKR4 and CCR7.
  CCL3 activates CCR5.
  CCL4 activates CCR5.
  102467686 [CXCL1_2_3]/102472622 [CXCL1_2_3] activates CXCR1 and CXCR2.
  102502175 [CXCL5_6] activates CXCR1 and CXCR2.
  CXCL8 activates CXCR1 and CXCR2.
  IL2 activates the complex of IL2RG + IL2RB + IL2RA and the complex of IL2RG + IL2RB.
  IL4 activates the complex of IL4R + IL2RG.
  IL7 activates the complex of IL7R + IL2RG.
  IL11 activates IL6ST.
  IL12A/IL12B activates the complex of IL12RB2 + IL12RB1.
  IL23A activates the complex of IL12RB1 + IL23R.
  IFNB1 activates the complex of IFNAR2 + IFNAR1.
  102468724 [IFNW]/102498704 [IFNW] activates the complex of IFNAR2 + IFNAR1.
  IFNK activates the complex of IFNAR2 + IFNAR1.
  IFNE activates the complex of IFNAR2 + IFNAR1.
  IFNG activates the complex of IFNGR2 + IFNGR1.
  LTA activates TNFRSF1A, TNFRSF1B, LTBR and 102485974 [TNFRSF14]/102487211 [TNFRSF14]/102499970 [TNFRSF14].
  LTB activates LTBR.
  TNFSF14 activates LTBR and 102485974 [TNFRSF14]/102487211 [TNFRSF14]/102499970 [TNFRSF14].
  FASLG activates FAS.
  TGFB1 is linked to the complex of TGFBR1 + TGFBR2 (relation type not given).
  TGFB2 is linked to the complex of TGFBR1 + TGFBR2 (relation type not given).
  TGFB3 is linked to the complex of TGFBR1 + TGFBR2 and the complex of ACVRL1 + TGFBR2 (relation type not given).
  GDF15 is linked to TGFBR2 (relation type not given).
  BMP2 activates the complex of BMPR1A + ACVR2A, the complex of BMPR1A + ACVR2B, the complex of BMPR1A + BMPR2, the complex of ACVR2A + 102496847 [BMPR1B], the complex of 102496847 [BMPR1B] + ACVR2B and the complex of BMPR2 + 102496847 [BMPR1B].
  BMP4 activates the complex of BMPR1A + ACVR2A, the complex of BMPR1A + ACVR2B, the complex of BMPR1A + BMPR2, the complex of ACVR2A + 102496847 [BMPR1B], the complex of 102496847 [BMPR1B] + ACVR2B and the complex of BMPR2 + 102496847 [BMPR1B].
  GDF5 activates the complex of BMPR1A + ACVR2A, the complex of BMPR1A + ACVR2B, the complex of BMPR1A + BMPR2, the complex of ACVR2A + 102496847 [BMPR1B], the complex of 102496847 [BMPR1B] + ACVR2B and the complex of BMPR2 + 102496847 [BMPR1B].
  GDF6 activates the complex of BMPR1A + ACVR2A, the complex of BMPR1A + ACVR2B, the complex of BMPR1A + BMPR2, the complex of ACVR2A + 102496847 [BMPR1B], the complex of 102496847 [BMPR1B] + ACVR2B and the complex of BMPR2 + 102496847 [BMPR1B].
  CCL17 activates CCR4.
  CCL22 activates CCR4.
  CCL5 activates CCR4, CCR5, CCR3 and CCR1.
  PPBP activates CXCR2.
  PF4 activates CXCR3.
  CXCL9 activates CXCR3.
  CXCL10 activates CXCR3.
  CXCL11 activates CXCR3.
  IL9 activates the complex of IL9R + IL2RG.
  IL15 activates the complex of IL15RA + IL2RG + IL2RB.
  IL21 activates the complex of IL21R + IL2RG.
  IL27/EBI3 activates the complex of IL27RA + IL6ST.
  IL31 activates the complex of IL31RA + OSMR.
  IL1A activates the complex of IL1RAP + IL1R1 and IL1R2.
  IL1B activates the complex of IL1RAP + IL1R1 and IL1R2.
  IL1RN activates IL1R2.
  IL1RN inhibits the complex of IL1RAP + IL1R1.
  IL36RN activates the complex of IL1RAP + IL36R.
  TNFSF15 activates TNFRSF25.
  TNFSF10 activates 102489149 [TNFRSF10A_B]/102497170 [TNFRSF10A_B].
  GDF2 is linked to the complex of ACVRL1 + ACVR2A and the complex of ACVRL1 + BMPR2 (relation type not given).
  BMP10 is linked to the complex of ACVRL1 + ACVR2A and the complex of ACVRL1 + BMPR2 (relation type not given).
  INHA is linked to ACVR2A and ACVR2B (relation type not given).
  BMP3 is linked to ACVR2B (relation type not given).
  GDF7 activates the complex of BMPR1A + ACVR2A, the complex of BMPR1A + ACVR2B, the complex of BMPR1A + BMPR2, the complex of ACVR2A + 102496847 [BMPR1B], the complex of 102496847 [BMPR1B] + ACVR2B and the complex of BMPR2 + 102496847 [BMPR1B].
  BMP15 activates the complex of BMPR2 + 102496847 [BMPR1B].
  CCL3 activates CCR1.
  CCL14 activates CCR1.
  CXCL13 activates CXCR3 and CXCR5.
  CXCL12 activates CXCR4 and ACKR3.
  CXCL16 activates CXCR6.
  TSLP activates the complex of CRLF2 + IL7R.
  CLCF1 activates the complex of CNTFR + LIFR + IL6ST.
  CNTF activates the complex of CNTFR + LIFR + IL6ST.
  CTF1/102479275 [CTF2] activates the complex of LIFR + IL6ST.
  LIF activates the complex of LIFR + IL6ST.
  IL36A activates the complex of IL1RAP + IL36R.
  102488869 [IL36B]/102490083 [IL36B] activates the complex of IL1RAP + IL36R.
  IL36G activates the complex of IL1RAP + IL36R.
  IL38 activates the complex of IL1RAP + IL36R.
  IL37 activates the complex of IL18RAP + IL18R1.
  IL18 activates the complex of IL18RAP + IL18R1.
  EDA/102481074 [EDA] activates EDAR.
  NGF activates NGFR.
  GDF10 is linked to the complex of ACVR1B + ACVR2A (relation type not given).
  GDF11 is linked to the complex of TGFBR1 + ACVR2A, the complex of TGFBR1 + ACVR2B, the complex of ACVR1B + ACVR2A and the complex of ACVR1B + ACVR2B (relation type not given).
  CCL16 activates CCR1.
  CCL15 activates CCR1.
  CCL15 activates CCR3.
  IL5 activates the complex of IL5RA + CSF2RB.
  CSF2 activates the complex of CSF2RB + CSF2RA.
  IL4 activates IL4R, the complex of IL13RA1 + IL4R and the complex of IL4R + IL13RA2.
  OSM activates the complex of LIFR + IL6ST.
  OSM activates the complex of OSMR + IL6ST.
  IL17A activates the complex of IL17RA + IL17RC.
  IL33 activates the complex of IL33R + IL1RAP.
  TNFSF11 activates TNFRSF11B and TNFRSF11A.
  TNFSF12 activates TNFRSF12A.
  CD70 activates CD27.
  TNFSF8 activates TNFRSF8.
  INHBA is linked to the complex of ACVR1B + ACVR2A and the complex of ACVR1B + ACVR2B (relation type not given).
  INHBB is linked to the complex of ACVR1B + ACVR2A, the complex of ACVR1B + ACVR2B, the complex of ACVR1C + ACVR2A and the complex of ACVR1C + ACVR2B (relation type not given).
  GDF3 is linked to the complex of ACVR1B + ACVR2A, the complex of ACVR1B + ACVR2B, the complex of ACVR1C + ACVR2A and the complex of ACVR1C + ACVR2B (relation type not given).
  NODAL is linked to the complex of ACVR1B + ACVR2A, the complex of ACVR1B + ACVR2B, the complex of ACVR1C + ACVR2A and the complex of ACVR1C + ACVR2B (relation type not given).
  MSTN activates the complex of TGFBR1 + ACVR2B and the complex of ACVR1B + ACVR2B.
  BMP5 activates the complex of ACVR2A + ACVR1, the complex of ACVR1 + ACVR2B, the complex of BMPR2 + ACVR1, the complex of BMPR1A + ACVR2A, the complex of BMPR1A + ACVR2B, the complex of BMPR1A + BMPR2, the complex of 102496847 [BMPR1B] + ACVR2A, the complex of 102496847 [BMPR1B] + ACVR2B and the complex of BMPR2 + 102496847 [BMPR1B].
  BMP6 activates the complex of ACVR2A + ACVR1, the complex of ACVR1 + ACVR2B, the complex of BMPR2 + ACVR1, the complex of BMPR1A + ACVR2A, the complex of BMPR1A + ACVR2B, the complex of BMPR1A + BMPR2, the complex of 102496847 [BMPR1B] + ACVR2A, the complex of 102496847 [BMPR1B] + ACVR2B and the complex of BMPR2 + 102496847 [BMPR1B].
  BMP7 activates the complex of ACVR2A + ACVR1, the complex of ACVR1 + ACVR2B, the complex of BMPR2 + ACVR1, the complex of BMPR1A + ACVR2A, the complex of BMPR1A + ACVR2B, the complex of BMPR1A + BMPR2, the complex of 102496847 [BMPR1B] + ACVR2A, the complex of 102496847 [BMPR1B] + ACVR2B and the complex of BMPR2 + 102496847 [BMPR1B].
  CCL7/102473006 [CCL7] activates CCR1, CCR3 and CCR2.
  CCL11 activates CCR3.
  CCL24 activates CCR3.
  CCL26 activates CCR3.
  XCL1 activates XCR1.
  IL13 activates the complex of IL13RA1 + IL4R, the complex of IL4R + IL13RA2, IL13RA1 and IL13RA2.
  IL10 activates the complex of IL10RB + IL10RA.
  IL19 activates the complex of IL20RA + IL20RB.
  IL17F activates the complex of IL17RA + IL17RC.
  IL17B activates IL17RB.
  CD40LG activates CD40.
  TNFSF9 activates TNFRSF9.
  TNFSF4 activates TNFRSF4.
  TNFSF18 activates TNFRSF18.
  GDF9 is linked to the complex of ACVR1B + BMPR2 (relation type not given).
  CCL27/102496631 [CCL27] activates CCR2, CCR3 and CCR10.
  CCL28 activates CCR3 and CCR10.
  CCL20 activates CCR6.
  CX3CL1 activates CX3CR1.
  EPO activates EPOR.
  102493219 [GH]/102493625 [GH] activates GHR.
  PRL activates PRLR.
  THPO activates MPL.
  IL20 activates the complex of IL20RA + IL20RB and the complex of IL22RA1 + IL20RB.
  IL24 activates the complex of IL20RA + IL20RB and the complex of IL22RA1 + IL20RB.
  IL22 activates the complex of IL10RB + IL22RA1.
  IL26 activates the complex of IL20RA + IL10RB.
  IL25 activates the complex of IL17RB + IL17RA.
  IL16 activates CD4.
  TNFSF13 activates TNFRSF17 and TNFRSF13B.
  TNFSF13B activates TNFRSF17, TNFRSF13B and TNFRSF13C.
  AMH is linked to the complex of ACVR1 + AMHR2 and the complex of BMPR1A + AMHR2 (relation type not given).
  CSF3 activates CSF3R.
  LEP activates LEPR.
  IFNL2/IFNL1 activates the complex of IL10RB + IFNLR1.
  IL34 activates CSF1R.
  CSF1 activates CSF1R.

## Genes
  IL2RB (102467660): interleukin 2 receptor subunit beta [K05069]
  102467686: C-X-C motif chemokine 1/2/3 [K05505]
  TNFRSF17 (102467718): TNF receptor superfamily member 17 [K05153]
  IL15RA (102468168): interleukin 15 receptor subunit alpha [K05074]
  IFNE (102468310): interferon epsilon [K05442]
  CCR7 (102468347): C-C chemokine receptor type 7 [K04182]
  102468724: interferon omega [K05440]
  ACVR2B (102468744): activin A receptor type 2B [K13596; EC 2.7.11.30]
  CCR7 (102468763): C-C chemokine receptor type 7 [K04182]
  CCL7 (102468910): C-C motif chemokine 7 [K05509]
  CCL28 (102469016): C-C motif chemokine ligand 28 [K05513]
  OSM (102469110): oncostatin M [K05418]
  IL21R (102469112): interleukin 21 receptor [K05075]
  CD4 (102469339): CD4 molecule [K06454]
  LEP (102469400): leptin [K05424]
  BMP2 (102469552): bone morphogenetic protein 2 [K21283]
  102469574: interferon alpha [K05414]
  IL4R (102469844): interleukin 4 receptor [K05071]
  IL20RB (102470050): interleukin 20 receptor subunit beta [K05137]
  CCL11 (102470181): eotaxin [K16597]
  IL12RB1 (102470262): interleukin 12 receptor subunit beta 1 [K05063]
  CCR9 (102470314): C-C motif chemokine receptor 9 [K04184]
  IL5RA (102470335): interleukin 5 receptor subunit alpha [K05067]
  IFNG (102470542): interferon gamma [K04687]
  RELL2 (102470669): RELT like 2 [K26541]
  BMP10 (102470843): bone morphogenetic protein 10 [K22670]
  CD70 (102470876): CD70 molecule [K05470]
  IL22 (102470953): interleukin 22 [K05445]
  BMP6 (102471047): bone morphogenetic protein 6 [K16620]
  CSF3R (102471059): colony stimulating factor 3 receptor [K05061]
  GDF7 (102471138): growth differentiation factor 7 [K20013]
  TNFSF9 (102471299): tumor necrosis factor superfamily member 9 [K05472]
  CXCL8 (102471344): C-X-C motif chemokine ligand 8 [K10030]
  TNFRSF1B (102471631): TNF receptor superfamily member 1B [K05141]
  TNFRSF9 (102471632): TNF receptor superfamily member 9 [K05146]
  ACVR1 (102471973): activin A receptor type 1 [K04675; EC 2.7.11.30]
  CXCR4 (102472005): C-X-C motif chemokine receptor 4 [K04189]
  IL9 (102472404): interleukin 9 [K05432]
  TNFSF13 (102472409): tumor necrosis factor superfamily member 13 [K05475]
  102472622: C-X-C motif chemokine 1/2/3 [K05505]
  BMPR2 (102472860): bone morphogenetic protein receptor type 2 [K04671; EC 2.7.11.30]
  102472952: interferon alpha [K05414]
  IL31 (102472966): interleukin 31 [K22631]
  102473006: C-C motif chemokine 7 [K05509]
  XCL1 (102473093): X-C motif chemokine ligand 1 [K05507]
  PPBP (102473341): pro-platelet basic protein [K10029]
  PF4 (102473754): platelet factor 4 [K05407]
  AMHR2 (102473834): anti-Mullerian hormone receptor type 2 [K04672; EC 2.7.11.30]
  CCL1 (102473837): C-C motif chemokine ligand 1 [K05514]
  TNFRSF8 (102474329): TNF receptor superfamily member 8 [K05145]
  IL20RA (102474468): interleukin 20 receptor subunit alpha [K05136]
  LEPR (102474634): leptin receptor [K05062]
  102475056: interferon alpha [K05414]
  CXCL14 (102475088): C-X-C motif chemokine ligand 14 [K10033]
  IL1B (102475138): interleukin 1 beta [K04519]
  GHR (102475227): growth hormone receptor [K05080]
  TNFRSF12A (102475471): TNF receptor superfamily member 12A [K05149]
  102475482: interferon alpha [K05414]
  IL1A (102475560): interleukin 1 alpha [K04383]
  IFNGR1 (102475588): interferon gamma receptor 1 [K05132]
  IL13RA2 (102475625): interleukin 13 receptor subunit alpha 2 [K05077]
  IL13RA1 (102475660): interleukin 13 receptor subunit alpha 1 [K05076]
  102475884: interferon alpha [K05414]
  CCL25 (102475940): C-C motif chemokine ligand 25 [K13072]
  IL2RG (102476004): interleukin 2 receptor subunit gamma [K05070]
  IL3RA (102476020): interleukin 3 receptor subunit alpha [K04737]
  IL36G (102476246): interleukin-36 gamma [K05487]
  IL15 (102476422): interleukin 15 [K05433]
  CSF2RA (102476450): colony stimulating factor 2 receptor alpha subunit [K05066]
  FAS (102476587): Fas cell surface death receptor [K04390]
  TGFBR1 (102476700): transforming growth factor beta receptor 1 [K04674; EC 2.7.11.30]
  GDF2 (102476715): growth differentiation factor 2 [K05503]
  CRLF2 (102476854): cytokine receptor-like factor 2 [K05078]
  IL27RA (102477230): interleukin 27 receptor subunit alpha [K19598]
  GDF3 (102477246): growth differentiation factor 3 [K22672]
  EPO (102477477): erythropoietin [K05437]
  IL23A (102477558): interleukin 23 subunit alpha [K05426]
  INHBA (102477638): inhibin beta A subunit [K04667]
  IL36RN (102477774): interleukin 36 receptor antagonist [K05483]
  IFNL2 (102477775): interferon lambda-2 [K22669]
  IFNAR2 (102477904): interferon alpha and beta receptor subunit 2 [K05131]
  CLCF1 (102478040): cardiotrophin-like cytokine factor 1 [K05421]
  IL21 (102478178): interleukin 21 [K05434]
  IL38 (102478211): interleukin 1 family member 10 (theta) [K05488]
  IFNL1 (102478212): interferon lambda-3 [K22669]
  GDF6 (102478256): growth differentiation factor 6 [K20012]
  IL11 (102478424): interleukin 11 [K05417]
  IL18R1 (102478593): interleukin 18 receptor 1 [K05173]
  IL2 (102478615): interleukin 2 [K05429]
  IL1RN (102478649): interleukin 1 receptor antagonist [K05481]
  TNFSF13B (102478684): tumor necrosis factor superfamily member 13b [K05476]
  CCL4 (102478768): C-C motif chemokine 4 [K12964]
  IL10RB (102478893): interleukin 10 receptor subunit beta [K05135]
  IL18RAP (102479021): interleukin 18 receptor accessory protein [K05174]
  EPOR (102479112): erythropoietin receptor [K05079]
  CCL3 (102479188): C-C motif chemokine 3 [K05408]
  102479275: cardiotrophin 2 [K24382]
  TNFRSF21 (102479287): TNF receptor superfamily member 21 [K05157]
  NODAL (102479564): nodal growth differentiation factor [K04666]
  CCL15 (102479597): C-C motif chemokine 15 [K05511]
  IL26 (102479682): interleukin 26 [K05446]
  CTF1 (102479689): cardiotrophin 1 [K05422]
  IL34 (102479726): interleukin 34 [K22633]
  CCL14 (102480022): C-C motif chemokine ligand 14 [K21092]
  CCL16 (102480437): C-C motif chemokine ligand 16 [K21093]
  IFNAR1 (102480854): interferon alpha and beta receptor subunit 1 [K05130]
  CD27 (102480871): CD27 molecule [K05144]
  CXCR3 (102480904): C-X-C motif chemokine receptor 3 [K04188]
  102481074: ectodysplasin-A [K05480]
  CCL5 (102481282): C-C motif chemokine ligand 5 [K12499]
  MPL (102481574): MPL proto-oncogene, thrombopoietin receptor [K05082]
  IFNGR2 (102481577): interferon gamma receptor 2 [K05133]
  LTBR (102481713): lymphotoxin beta receptor [K03159]
  IL17RA (102482068): interleukin 17 receptor A [K05164]
  TNFRSF11A (102482158): TNF receptor superfamily member 11a [K05147]
  IL17D (102482171): interleukin 17D [K05492]
  ACKR4 (102482366): atypical chemokine receptor 4 [K04186]
  EDAR (102482872): ectodysplasin A receptor [K05162]
  BMPR1A (102483055): bone morphogenetic protein receptor type 1A [K04673; EC 2.7.11.30]
  MSTN (102483206): myostatin [K05497]
  IL4 (102483778): interleukin 4 [K05430]
  IL13 (102484173): interleukin 13 [K05435]
  CXCL9 (102484248): C-X-C motif chemokine ligand 9 [K05416]
  IL27 (102484290): interleukin 27 [K22629]
  CXCR1 (102484375): C-X-C motif chemokine receptor 1 [K04175]
  IL24 (102484393): interleukin 24 [K22668]
  EBI3 (102484522): Epstein-Barr virus induced 3 [K24476]
  IL10 (102484682): interleukin 10 [K05443]
  CNTF (102484688): ciliary neurotrophic factor [K05420]
  CXCR2 (102484805): C-X-C motif chemokine receptor 2 [K05050]
  TNFRSF25 (102484846): TNF receptor superfamily member 25 [K05160]
  IL19 (102485096): interleukin 19 [K05444]
  GDF10 (102485134): growth differentiation factor 10 [K22674]
  IL25 (102485259): interleukin 25 [K05493]
  IL20 (102485520): interleukin 20 [K22667]
  CCL22 (102485563): C-C motif chemokine ligand 22 [K21095]
  CCL20 (102485949): C-C motif chemokine ligand 20 [K14625]
  102485974: tumor necrosis factor receptor superfamily member 14 [K05152]
  IL1RAP (102486497): interleukin 1 receptor accessory protein [K04723]
  TGFBR2 (102486518): transforming growth factor beta receptor 2 [K04388; EC 2.7.11.30]
  IL17RC (102487130): interleukin-17 receptor C [K05166]
  102487211: tumor necrosis factor receptor superfamily member 14 [K05152]
  IL17B (102487265): interleukin 17B [K05490]
  IL17RB (102487284): interleukin 17 receptor B [K05165]
  TNFSF11 (102487682): tumor necrosis factor superfamily member 11 [K05473]
  TNFSF14 (102487712): tumor necrosis factor superfamily member 14 [K05477]
  OSMR (102487722): oncostatin M receptor [K05057]
  CXCL11 (102487894): C-X-C motif chemokine ligand 11 [K12672]
  IL7 (102487954): interleukin 7 [K05431]
  IL18 (102488248): interleukin 18 [K05482]
  CXCL10 (102488324): C-X-C motif chemokine ligand 10 [K12671]
  IL37 (102488448): interleukin 37 [K05485]
  TGFB1 (102488524): transforming growth factor beta 1 [K13375]
  CD40LG (102488619): CD40 ligand [K03161]
  102488869: interleukin 36 beta [K05486]
  RELT (102488875): RELT tumor necrosis factor receptor [K05156]
  LIFR (102489133): leukemia inhibitory factor receptor alpha [K05058]
  102489149: tumor necrosis factor receptor superfamily member 10A/B [K04722]
  INHA (102489244): inhibin alpha subunit [K05500]
  CD40 (102489413): CD40 molecule [K03160]
  ACVRL1 (102489862): activin A receptor like type 1 [K13594; EC 2.7.11.30]
  102490083: interleukin 36 beta [K05486]
  TSLP (102490129): thymic stromal lymphopoietin [K05436]
  ACVR1B (102490297): activin A receptor type 1B [K13567; EC 2.7.11.30]
  IL36A (102490518): interleukin-36 alpha [K05484]
  BMP3 (102490617): bone morphogenetic protein 3 [K05496]
  IL33 (102490699): interleukin 33 [K12967]
  102490996: interleukin 6 [K05405]
  CNTFR (102491516): ciliary neurotrophic factor receptor [K05059]
  CSF1R (102491581): colony stimulating factor 1 receptor [K05090; EC 2.7.10.1]
  IL1R2 (102491995): interleukin 1 receptor type 2 [K04387]
  GDF11 (102492134): growth differentiation factor 11 [K22679]
  GDF9 (102492148): growth differentiation factor 9 [K22673]
  IL1R1 (102492414): interleukin 1 receptor type 1 [K04386]
  CCR8 (102492507): C-C motif chemokine receptor 8 [K04183]
  IL36R (102492823): interleukin 1 receptor like 2 [K05172]
  CXCL17 (102492896): C-X-C motif chemokine ligand 17 [K22627]
  CSF1 (102492960): colony stimulating factor 1 [K05453]
  IL6R (102492996): interleukin 6 receptor [K05055]
  TNFSF8 (102493048): tumor necrosis factor superfamily member 8 [K05471]
  TNFRSF19 (102493053): TNF receptor superfamily member 19 [K05155]
  CSF3 (102493161): colony stimulating factor 3 [K05423]
  IL16 (102493184): interleukin 16 [K22628]
  CX3CR1 (102493204): C-X3-C motif chemokine receptor 1 [K04192]
  102493219: growth hormone [K05438]
  IL33R (102493244): interleukin 1 receptor like 1 [K05171]
  TNFSF15 (102493461): tumor necrosis factor superfamily member 15 [K05478]
  102493625: growth hormone [K05438]
  IL12A (102493627): interleukin 12A [K05406]
  TNFRSF1A (102493692): TNF receptor superfamily member 1A [K03158]
  IL17F (102493841): interleukin 17F [K05494]
  IFNB1 (102493858): interferon beta 1 [K05415]
  IL22RA1 (102494145): interleukin 22 receptor subunit alpha 1 [K05138]
  IL6ST (102494199): interleukin 6 signal transducer [K05060]
  TNFRSF13C (102494219): TNF receptor superfamily member 13C [K05151]
  IL17A (102494255): interleukin 17A [K05489]
  IL23R (102494268): interleukin 23 receptor [K05065]
  IL12RB2 (102494666): interleukin 12 receptor subunit beta 2 [K05064]
  CCL26 (102494811): C-C motif chemokine ligand 26 [K21096]
  IL31RA (102494882): interleukin 31 receptor A [K22630]
  CCL24 (102495211): C-C motif chemokine ligand 24 [K21097]
  CX3CL1 (102495416): C-X3-C motif chemokine ligand 1 [K05508]
  TNFRSF11B (102495629): TNF receptor superfamily member 11b [K05148]
  AMH (102495762): anti-Mullerian hormone [K04665]
  IFNLR1 (102495792): interferon lambda receptor 1 [K05140]
  CCL17 (102495836): C-C motif chemokine ligand 17 [K21083]
  IL5 (102495993): interleukin 5 [K05428]
  IL6 (102496137): interleukin-6 [K05405]
  102496631: C-C motif chemokine 27 [K16598]
  THPO (102496781): thrombopoietin [K06854]
  102496847: bone morphogenetic protein receptor type-1B [K13578; EC 2.7.11.30]
  TGFB3 (102497029): transforming growth factor beta 3 [K13377]
  102497170: tumor necrosis factor receptor superfamily member 10A/B [K04722]
  ACVR1C (102497450): activin A receptor type 1C [K13568; EC 2.7.11.30]
  CCL27 (102497480): C-C motif chemokine ligand 27 [K16598]
  BMP4 (102497487): bone morphogenetic protein 4 [K04662]
  CXCL16 (102497549): C-X-C motif chemokine ligand 16 [K10035]
  RELL1 (102497565): RELT like 1 [K26541]
  LTA (102497568): lymphotoxin alpha [K05468]
  TNF (102497973): tumor necrosis factor [K03156]
  XCR1 (102497978): X-C motif chemokine receptor 1 [K04193]
  CCL19 (102498148): C-C motif chemokine ligand 19 [K05512]
  CCR1 (102498372): C-C motif chemokine receptor 1 [K04176]
  102498386: interferon alpha [K05414]
  LIF (102498451): leukemia inhibitory factor [K05419]
  CCL21 (102498554): C-C motif chemokine ligand 21 [K16062]
  NGFR (102498614): nerve growth factor receptor [K02583]
  102498704: interferon omega [K05440]
  CSF2 (102498758): colony stimulating factor 2 [K05427]
  CCR3 (102498785): C-C motif chemokine receptor 3 [K04178]
  IFNK (102498836): interferon kappa [K05441]
  LTB (102498928): lymphotoxin beta [K03157]
  CCR10 (102498944): C-C motif chemokine receptor 10 [K04185]
  CCR5 (102499203): C-C chemokine receptor type 5 [K04180]
  ACVR2A (102499226): activin A receptor type 2A [K04670; EC 2.7.11.30]
  CCR2 (102499629): C-C motif chemokine receptor 2 [K04177]
  IL7R (102499643): interleukin 7 receptor [K05072]
  CXCL12 (102499711): C-X-C motif chemokine ligand 12 [K10031]
  TNFRSF18 (102499717): TNF receptor superfamily member 18 [K05154]
  INHBB (102499781): inhibin beta B subunit [K22687]
  IL9R (102499853): interleukin 9 receptor [K05073]
  IL12B (102499876): interleukin 12B [K05425]
  102499970: tumor necrosis factor receptor superfamily member 14 [K05152]
  TNFRSF4 (102500141): TNF receptor superfamily member 4 [K05142]
  PRL (102500251): prolactin [K05439]
  CSF2RB (102500340): colony stimulating factor 2 receptor beta common subunit [K04738]
  BMP7 (102500358): bone morphogenetic protein 7 [K16621]
  TGFB2 (102500482): transforming growth factor beta 2 [K13376]
  PRLR (102500746): prolactin receptor [K05081]
  TNFSF4 (102500769): tumor necrosis factor superfamily member 4 [K05469]
  CCR6 (102501352): C-C motif chemokine receptor 6 [K04181]
  BMP15 (102501630): bone morphogenetic protein 15 [K05498]
  TNFSF10 (102501703): tumor necrosis factor superfamily member 10 [K04721]
  ACKR3 (102501717): atypical chemokine receptor 3 [K04304]
  NGF (102501945): nerve growth factor [K02582]
  INHBE (102502000): inhibin beta E subunit [K22689]
  TNFSF18 (102502015): tumor necrosis factor superfamily member 18 [K05479]
  102502175: C-X-C motif chemokine 5/6 [K05506]
  CXCL13 (102502248): C-X-C motif chemokine ligand 13 [K10032]
  TNFRSF13B (102502334): TNF receptor superfamily member 13B [K05150]
  INHBC (102502425): inhibin beta C subunit [K22688]
  GDF15 (102502635): growth differentiation factor 15 [K05504]
  CXCR5 (102502817): C-X-C motif chemokine receptor 5 [K04190]
  FASLG (102502878): Fas ligand [K04389]
  IL10RA (102502932): interleukin 10 receptor subunit alpha [K05134]
  BMP5 (102503216): bone morphogenetic protein 5 [K04663]
  IL2RA (102503225): interleukin 2 receptor subunit alpha [K05068]
  CCR4 (102503289): C-C motif chemokine receptor 4 [K04179]
  GDF5 (102503316): growth differentiation factor 5 [K04664]
  EDA (102503415): ectodysplasin A [K05480]
  TNFSF12 (106733111): tumor necrosis factor superfamily member 12 [K05474]
  106733346: interferon alpha [K05414]
  106733357: interleukin 6 [K05405]
  106733358: interleukin 6 [K05405]
  106733575: interleukin 6 [K05405]
  106733746: interleukin 6 [K05405]
  106734037: interleukin 6 [K05405]
  106734038: interleukin 6 [K05405]
  106734039: interleukin 6 [K05405]
  CXCR6 (106734070): C-X-C motif chemokine receptor 6 [K04191]

This pathway is Cytokine-cytokine receptor interaction - Tupaia chinensis (Chinese tree shrew).
KEGG pathway tup04060
Class: Environmental Information Processing > Signaling molecules and interaction

Cytokines are soluble extracellular proteins or glycoproteins that are crucial intercellular regulators and mobilizers of cells engaged in innate as well as adaptive inflammatory host defenses, cell growth, differentiation, cell death, angiogenesis, and development and repair processes aimed at the restoration of homeostasis. Cytokines are released by various cells in the body, usually in response to an activating stimulus, and they induce responses through binding to specific receptors on the cell surface of target cells. Cytokines can be grouped by structure into different families and their receptors can likewise be grouped.
